Terpenoid backbone biosynthesis - Pedobacter sp. KBS0701
KEGG pathway pek00900
Organism: Pedobacter sp. KBS0701 (Prokaryotes > Bacteria > Bacteroidota > Pedobacter)
Derived from the reference map by orthology, which does not show that the pathway is active here.
Class: Metabolism > Metabolism of terpenoids and polyketides

Terpenoids, also known as isoprenoids, are a large class of natural products consisting of isoprene (C5) units. There are two biosynthetic pathways, the mevalonate pathway and the non-mevalonate pathway or the MEP/DOXP pathway, for the terpenoid building blocks: isopentenyl diphosphate (IPP) and dimethylallyl diphosphate (DMAPP). The action of prenyltransferases then generates higher-order building blocks: geranyl diphosphate (GPP), farsenyl diphosphate (FPP), and geranylgeranyl diphosphate (GGPP), which are the precursors of monoterpenoids (C10), sesquiterpenoids (C15), and diterpenoids (C20), respectively. Condensation of these building blocks gives rise to the precursors of sterols (C30) and carotenoids (C40). The MEP/DOXP pathway is absent in higher animals and fungi, but in green plants the MEP/DOXP and mevalonate pathways co-exist in separate cellular compartments. The MEP/DOXP pathway, operating in the plastids, is responsible for the formation of essential oil monoterpenes and linalyl acetate, some sesquiterpenes, diterpenes, and carotenoids and phytol. The mevalonate pathway, operating in the cytosol, gives rise to triterpenes, sterols, and most sesquiterpenes.

C5 isoprenoid biosynthesis, non-mevalonate pathway (module M00096, complete in this genome)
Step 1: D-Glyceraldehyde 3-phosphate + Pyruvate <=> 1-Deoxy-D-xylulose 5-phosphate. Pyruvate + D-Glyceraldehyde 3-phosphate <=> 1-Deoxy-D-xylulose 5-phosphate + CO2 (R05636, EC 2.2.1.7). Catalysed by 1-deoxy-D-xylulose-5-phosphate synthase: dxs (FFJ24_019615).
Step 2: 1-Deoxy-D-xylulose 5-phosphate => 2-C-Methyl-D-erythritol 4-phosphate. 2-C-Methyl-D-erythritol 4-phosphate + NADP+ <=> 1-Deoxy-D-xylulose 5-phosphate + NADPH + H+ (R05688, EC 1.1.1.267). Catalysed by 1-deoxy-D-xylulose-5-phosphate reductoisomerase: FFJ24_003290.
Step 3: 2-C-Methyl-D-erythritol 4-phosphate => 4-(Cytidine 5'-diphospho)-2-C-methyl-D-erythritol. 2-C-Methyl-D-erythritol 4-phosphate + CTP <=> 4-(Cytidine 5'-diphospho)-2-C-methyl-D-erythritol + Diphosphate (R05633, EC 2.7.7.60). Catalysed by 2-C-methyl-D-erythritol 4-phosphate cytidylyltransferase: FFJ24_007110.
Step 4: 4-(Cytidine 5'-diphospho)-2-C-methyl-D-erythritol => 2-Phospho-4-(cytidine 5'-diphospho)-2-C-methyl-D-erythritol. 4-(Cytidine 5'-diphospho)-2-C-methyl-D-erythritol + ATP <=> 2-Phospho-4-(cytidine 5'-diphospho)-2-C-methyl-D-erythritol + ADP (R05634, EC 2.7.1.148). Catalysed by 4-diphosphocytidyl-2-C-methyl-D-erythritol kinase: FFJ24_013590.
Step 5: 2-Phospho-4-(cytidine 5'-diphospho)-2-C-methyl-D-erythritol => 2-C-Methyl-D-erythritol 2,4-cyclodiphosphate. 2-Phospho-4-(cytidine 5'-diphospho)-2-C-methyl-D-erythritol <=> 2-C-Methyl-D-erythritol 2,4-cyclodiphosphate + CMP (R05637, EC 4.6.1.12). Catalysed by 2-C-methyl-D-erythritol 2,4-cyclodiphosphate synthase: FFJ24_024245.
Step 6: 2-C-Methyl-D-erythritol 2,4-cyclodiphosphate => 1-Hydroxy-2-methyl-2-butenyl 4-diphosphate. 2-C-Methyl-D-erythritol 2,4-cyclodiphosphate + 2 Reduced ferredoxin <=> 1-Hydroxy-2-methyl-2-butenyl 4-diphosphate + H2O + 2 Oxidized ferredoxin (R08689, EC 1.17.7.1). Catalysed by (E)-4-hydroxy-3-methylbut-2-enyl-diphosphate synthase: ispG (FFJ24_016715). Alternatively: 1-Hydroxy-2-methyl-2-butenyl 4-diphosphate + H2O + Oxidized flavodoxin <=> 2-C-Methyl-D-erythritol 2,4-cyclodiphosphate + Reduced flavodoxin (R10859, EC 1.17.7.3). Catalysed by (E)-4-hydroxy-3-methylbut-2-enyl-diphosphate synthase: ispG.
Step 7: 1-Hydroxy-2-methyl-2-butenyl 4-diphosphate => Isopentenyl diphosphate. 1-Hydroxy-2-methyl-2-butenyl 4-diphosphate + 2 Reduced ferredoxin + 2 H+ <=> Isopentenyl diphosphate + 2 Oxidized ferredoxin + H2O (R05884, EC 1.17.7.4). Catalysed by 4-hydroxy-3-methylbut-2-en-1-yl diphosphate reductase: FFJ24_025840.
Step 8: Isopentenyl diphosphate <=> Dimethylallyl diphosphate (R01123, EC 5.3.3.2). Catalysed by isopentenyl-diphosphate Delta-isomerase: FFJ24_007190.

C10-C20 isoprenoid biosynthesis, bacteria (module M00364, complete in this genome)
Step 1: Dimethylallyl diphosphate + Isopentenyl diphosphate => Geranyl diphosphate. Dimethylallyl diphosphate + Isopentenyl diphosphate <=> Diphosphate + Geranyl diphosphate (R01658, EC 2.5.1.1). Catalysed by geranylgeranyl diphosphate synthase, type II: FFJ24_011565.
Step 2: Geranyl diphosphate + Isopentenyl diphosphate => trans,trans-Farnesyl diphosphate. Geranyl diphosphate + Isopentenyl diphosphate <=> Diphosphate + trans,trans-Farnesyl diphosphate (R02003, EC 2.5.1.10). Catalysed by geranylgeranyl diphosphate synthase, type II: FFJ24_011565.
Step 3: trans,trans-Farnesyl diphosphate + Isopentenyl diphosphate => Geranylgeranyl diphosphate. trans,trans-Farnesyl diphosphate + Isopentenyl diphosphate <=> Diphosphate + Geranylgeranyl diphosphate (R02061, EC 2.5.1.29). Catalysed by geranylgeranyl diphosphate synthase, type II: FFJ24_011565.

Further reactions
  Acetyl-CoA <=> Acetoacetyl-CoA. 2 Acetyl-CoA <=> CoA + Acetoacetyl-CoA (R00238, EC 2.3.1.9). Catalysed by acetyl-CoA C-acetyltransferase: FFJ24_012200.
  trans-Anhydromevalonate 5-phosphate => Isopentenyl phosphate. trans-Anhydromevalonate 5-phosphate <=> Isopentenyl phosphate + CO2 (R12895, EC 4.1.1.126). Catalysed by flavin prenyltransferase: FFJ24_012440.
  1-Hydroxy-2-methyl-2-butenyl 4-diphosphate => Dimethylallyl diphosphate. Dimethylallyl diphosphate + 2 Oxidized ferredoxin + H2O <=> 1-Hydroxy-2-methyl-2-butenyl 4-diphosphate + 2 Reduced ferredoxin + 2 H+ (R08210, EC 1.17.7.4). Catalysed by 4-hydroxy-3-methylbut-2-en-1-yl diphosphate reductase: FFJ24_025840.
  trans,trans-Farnesyl diphosphate => di-trans,poly-cis-Undecaprenyl diphosphate. trans,trans-Farnesyl diphosphate + 8 Isopentenyl diphosphate <=> di-trans,poly-cis-Undecaprenyl diphosphate + 8 Diphosphate (R06447, EC 2.5.1.31). Catalysed by undecaprenyl diphosphate synthase: FFJ24_015445.
  trans,trans-Farnesyl diphosphate => all-trans-Octaprenyl diphosphate. trans,trans-Farnesyl diphosphate + 5 Isopentenyl diphosphate <=> all-trans-Octaprenyl diphosphate + 5 Diphosphate (R09248, EC 2.5.1.90). Catalysed by octaprenyl-diphosphate synthase: FFJ24_025585.

Modules complete in this genome
  C10-C20 isoprenoid biosynthesis, bacteria (M00364)
  C5 isoprenoid biosynthesis, non-mevalonate pathway (M00096)
